# AT5G58480
Organism: Arabidopsis thaliana

Receptors in cell-cell communication lists:
- AT4G26540: listed by PlantPhoneDB; from STRING
- YLS9: listed by PlantPhoneDB; from STRING